Protein lipoylation via endogenous pathway in Humibacter ginsenosidimutans

Class: Protein modification. Proteins placed by automatic annotation (unreviewed entries).

Sub-pathway: protein N(6)-(lipoyl)lysine from octanoyl-[acyl-carrier-protein]
Step 1 of 2: lipoyl(octanoyl) transferase (EC 2.3.1.181). Genes: lipB (FPZ11_03030, A0A5B8M1I4)
  octanoyl-[ACP] + L-lysyl-[protein] = N(6)-octanoyl-L-lysyl-[protein] + holo-[ACP] + H(+) [RHEA:17665]
Step 2 of 2: lipoyl synthase (EC 2.8.1.8). Genes: lipA (FPZ11_03035, A0A5B8M2D4)
  [[Fe-S] cluster scaffold protein carrying a second [4Fe-4S](2+) cluster] + N(6)-octanoyl-L-lysyl-[protein] + 2 oxidized [2Fe-2S]-[ferredoxin] + 2 S-adenosyl-L-methionine + 4 H(+) = [[Fe-S] cluster scaffold protein] + N(6)-[(R)-dihydrolipoyl]-L-lysyl-[protein] + 4 Fe(3+) + 2 hydrogen sulfide + 2 5'-deoxyadenosine + 2 L-methionine + 2 reduced [2Fe-2S]-[ferredoxin] [RHEA:16585]
